EMBL GEMs Rhodococcus maanshanensis NBRC 100610: Transport, extracellular
Organism: Rhodococcus maanshanensis NBRC 100610
30 reactions and 20 genes.
The model file names no subsystems; reactions are grouped by the subsystem or pathway that their identifiers have in BiGG, VMH, KEGG or MetaCyc, so a group may be only a fragment of its pathway.

1. 4 aminobutyrate reversible transport in via proton symport (ABUTt2r)
   4-Aminobutanoate [extracellular space] + H+ [extracellular space] ⇌ 4-Aminobutanoate [cytosol] + H+ [cytosol]
   Genes: WP_037178212.1

2. Acetaldehyde reversible transport (ACALDt)
   Acetaldehyde [extracellular space] ⇌ Acetaldehyde [cytosol]
   Genes: none (spontaneous)

3. L arganine reversible transport via proton symport (ARGt2r)
   L-Arginine [extracellular space] + H+ [extracellular space] → L-Arginine [cytosol] + H+ [cytosol]
   Genes: WP_072752325.1

4. ARGtiDF (ARGt5r)
   L-Arginine [extracellular space] ⇌ L-Arginine [cytosol]
   Genes: WP_083576523.1

5. L-asparate transport via proton symport (3 H) (ASPt2_3)
   L-Aspartate [extracellular space] + 3 H+ [extracellular space] → L-Aspartate [cytosol] + 3 H+ [cytosol]
   Genes: WP_072750409.1

6. Butyrate transport via proton symport, reversible (BUTt2r)
   Butyrate (n-C4:0) [extracellular space] + H+ [extracellular space] ⇌ Butyrate (n-C4:0) [cytosol] + H+ [cytosol]

7. Benzoate transport (diffusion) (BZt)
   Benzoate [extracellular space] ⇌ Benzoate [cytosol]
   Genes: none (spontaneous)

8. CO2 transporter via diffusion (CO2t)
   CO2 [extracellular space] ⇌ CO2 [cytosol]
   Genes: none (spontaneous)

9. CO transporter via diffusion (COt)
   Carbon monoxide [cytosol] ⇌ Carbon monoxide [extracellular space]

10. Fumarate transport via proton symport (3 H) (FUMt2_3)
   Fumarate [extracellular space] + 3 H+ [extracellular space] → Fumarate [cytosol] + 3 H+ [cytosol]
   Genes: WP_072750409.1

11. D-glucose transport in via proton symport (GLCt2)
   D-Glucose [extracellular space] + H+ [extracellular space] → D-Glucose [cytosol] + H+ [cytosol]
   Genes: WP_083576773.1

12. Glycerol transport via channel (GLYCt)
   Glycerol [cytosol] ⇌ Glycerol [extracellular space]

13. Guanine reversible transport via proton symport (GUAt2r)
   Guanine [extracellular space] + H+ [extracellular space] → Guanine [cytosol] + H+ [cytosol]
   Genes: WP_072751461.1

14. H2O transport via diffusion (H2Ot)
   H2O [extracellular space] ⇌ H2O [cytosol]
   Genes: WP_027499934.1 (can also be spontaneous)

15. H2St
   Hydrogen sulfide [extracellular space] ⇌ Hydrogen sulfide [cytosol]
   Genes: none (spontaneous)

16. Hypoxanthine reversible transport via proton symport (HXANt2r)
   H+ [extracellular space] + Hypoxanthine [extracellular space] → H+ [cytosol] + Hypoxanthine [cytosol]
   Genes: WP_072751461.1

17. Potassium reversible transport  via proton symport (Kt2r)
   H+ [extracellular space] + Potassium [extracellular space] → H+ [cytosol] + Potassium [cytosol]
   Genes: WP_072751755.1

18. LYStiDF (LYSt5r)
   L-Lysine [extracellular space] ⇌ L-Lysine [cytosol]
   Genes: WP_083576523.1

19. Malate transport via proton symport (3 H) (MALt2_3)
   3 H+ [extracellular space] + L-Malate [extracellular space] → 3 H+ [cytosol] + L-Malate [cytosol]
   Genes: WP_072750409.1

20. Sodium proton antiporter  HNA is 11 (NAt3_1)
   Sodium [cytosol] + H+ [extracellular space] → H+ [cytosol] + Sodium [extracellular space]
   Genes: WP_027501269.1 or WP_072751681.1 or WP_072753149.1 or WP_072754192.1 or WP_072754193.1 or WP_072754194.1

21. Ammonia reversible transport (NH4t)
   Ammonium [extracellular space] ⇌ Ammonium [cytosol]
   Genes: WP_072750106.1 (can also be spontaneous)

22. NO transport (diffusion) (NOt)
   Nitric oxide [extracellular space] ⇌ Nitric oxide [cytosol]

23. O2 transport  diffusion (O2t)
   O2 [extracellular space] ⇌ O2 [cytosol]
   Genes: none (spontaneous)

24. Ornithine transport via diffusion (ORNt)
   Ornithine [extracellular space] ⇌ Ornithine [cytosol]
   Genes: WP_083576523.1

25. Pantothenate reversible transport via proton symport (PNTOt2)
   H+ [extracellular space] + (R)-Pantothenate [extracellular space] ⇌ H+ [cytosol] + (R)-Pantothenate [cytosol]
   Genes: WP_072751687.1

26. L proline reversible transport via proton symport (PROt2r)
   H+ [extracellular space] + L-Proline [extracellular space] ⇌ H+ [cytosol] + L-Proline [cytosol]
   Genes: WP_072751028.1 or WP_083576705.1

27. Spermidine transport out via proton antiport (SPMDt3)
   Spermidine [cytosol] + H+ [extracellular space] → H+ [cytosol] + Spermidine [extracellular space]
   Genes: WP_072754147.1

28. Succintate transport via proton symport (3 H) (SUCCt2_3)
   3 H+ [extracellular space] + Succinate [extracellular space] → 3 H+ [cytosol] + Succinate [cytosol]
   Genes: WP_072750409.1

29. Succinate transport via proton symport (SUCCt2r)
   H+ [extracellular space] + Succinate [extracellular space] ⇌ H+ [cytosol] + Succinate [cytosol]
   Genes: WP_072753114.1

30. Xanthine reversible transport (XANt)
   Xanthine [extracellular space] ⇌ Xanthine [cytosol]

Genes: WP_037178212.1, WP_072752325.1, WP_083576523.1, WP_072750409.1, WP_083576773.1, WP_072751461.1, WP_027499934.1, WP_072751755.1, WP_027501269.1, WP_072751681.1, WP_072753149.1, WP_072754192.1, WP_072754193.1, WP_072754194.1, WP_072750106.1, WP_072751687.1, WP_072751028.1, WP_083576705.1, WP_072754147.1, WP_072753114.1